Multi-process regulation > circadian clock system
Olea europaea, MapMan bin assignment (PLAZA 5.0)

Identifier: 27.1
Parent bin: Multi-process regulation
Child terms with annotated genes: Multi-process regulation > circadian clock system > core oscillator protein (LHY/CCA1) (4); Multi-process regulation > circadian clock system > transcriptional CCA1 coregulator (CSU4) (2); Multi-process regulation > circadian clock system > evening oscillator protein (TOC1) (2); Multi-process regulation > circadian clock system > time-of-day-dependent expressed repressor (PRR) (8); Multi-process regulation > circadian clock system > morning element regulation (9); Multi-process regulation > circadian clock system > evening element regulation (26); Multi-process regulation > circadian clock system > circadian clock regulator (TIC) (1); Multi-process regulation > circadian clock system > circadian clock regulator (FIO1) (2); Multi-process regulation > circadian clock system > light-dependent circadian clock regulator (XCT) (1)

Multi-process regulation > circadian clock system > core oscillator protein (LHY/CCA1) (4):
- Oeu032681.1
- Oeu034954.1
- Oeu064410.3
- Oeu053268.1

Multi-process regulation > circadian clock system > transcriptional CCA1 coregulator (CSU4) (2):
Oeu044257.1, Oeu023486.1

Multi-process regulation > circadian clock system > evening oscillator protein (TOC1) (2):
- Oeu006383.1
- Oeu047002.2

Multi-process regulation > circadian clock system > time-of-day-dependent expressed repressor (PRR) (8):
Oeu027142.1, Oeu018421.1, Oeu016499.1, Oeu055390.1, Oeu055060.1, Oeu061030.2, Oeu060078.1, Oeu033840.4

Multi-process regulation > circadian clock system > morning element regulation (9):
- Oeu003588.2
- Oeu034420.1
- Oeu035242.1
- Oeu038393.1
- Oeu040092.1
- Oeu045259.1
- Oeu045260.1
- Oeu049793.2
- Oeu062525.1

Multi-process regulation > circadian clock system > evening element regulation (26):
- Oeu029473.1
- Oeu029400.1
- Oeu018962.1
- Oeu045535.2
- Oeu026157.1
- Oeu011788.1
- Oeu049528.1
- Oeu007958.1
- Oeu000420.1
- Oeu007564.1
- Oeu025166.1
- Oeu052823.2
- Oeu052824.2
- Oeu019860.1
- Oeu054343.1
- Oeu004174.1
- Oeu056557.1
- Oeu057702.1
- Oeu058724.1
- Oeu029423.2
- Oeu029474.1
- Oeu010815.1
- Oeu011776.1
- Oeu000299.1
- Oeu007655.1
- Oeu027870.1

Multi-process regulation > circadian clock system > circadian clock regulator (TIC) (1):
Oeu041218.1

Multi-process regulation > circadian clock system > circadian clock regulator (FIO1) (2):
- Oeu006673.1
- Oeu063293.1

Multi-process regulation > circadian clock system > light-dependent circadian clock regulator (XCT) (1):
Oeu055639.3
